EMBL GEMs Psychrobacter pacificensis DSM 23406: genome-scale metabolic model of Psychrobacter pacificensis DSM 23406
Built automatically with CarveMe from the RefSeq genome (Machado et al. 2018, PMID 30192979).

The model has 1459 reactions, 1075 metabolites and 686 genes. Metabolites by compartment: cytosol 769, periplasm 196, extracellular space 110.
The model file names no subsystems; reactions are grouped by the subsystem or pathway that their identifiers have in BiGG, VMH, KEGG or MetaCyc, so a group may be only a fragment of its pathway.

Subsystems (reactions, genes):
- Glycerophospholipid metabolism: 154, 15
- Cofactor and Prosthetic Group Biosynthesis: 134, 111
- Transport, Inner Membrane: 126, 54
- Exchange and demand reactions: 112, 0
- Cell Envelope Biosynthesis: 108, 35
- Nucleotide Salvage Pathway: 85, 52
- Transport, Outer Membrane Porin: 56, 3
- Alternate Carbon Metabolism: 45, 40
- Membrane Lipid Metabolism: 45, 28
- Transport: 41, 44
- Inorganic Ion Transport and Metabolism: 36, 21
- Arginine and proline metabolism: 33, 27
- Transport, extracellular: 29, 15
- Murein Recycling: 26, 19
- Purine and Pyrimidine Biosynthesis: 22, 19
- Tyrosine, Tryptophan, and Phenylalanine Metabolism: 20, 23
- Lipopolysaccharide Biosynthesis / Recycling: 20, 16
- Valine, leucine, and isoleucine metabolism: 19, 16
- Oxidative Phosphorylation: 19, 35
- Lysine metabolism: 17, 11
- Histidine metabolism: 15, 14
- Glycolysis / Gluconeogenesis: 14, 17
- Transport, Outer Membrane: 13, 2
- Methionine Metabolism: 13, 13
- Reactions with no subsystem: 13, 8
- Citric Acid Cycle: 12, 17
- Cysteine Metabolism: 12, 14
- Threonine and Lysine Metabolism: 11, 12
- Murein Biosynthesis: 11, 8
- PHAs Metabolism: 10, 1
- Glycine and Serine Metabolism: 10, 11
- Folate Metabolism: 10, 13
- Pyruvate metabolism: 9, 11
- Alanine and Aspartate Metabolism: 8, 8
- Pentose phosphate pathway: 7, 6
- Anaplerotic Reactions: 7, 8
- 4 hydroxyphenylacetate catabolism: 6, 1
- Tyrosine metabolism: 6, 4
- Amino acids and related molecules: 6, 3
- Aromatic Compounds Degradation, B Ketoadipate pathway: 5, 2
- Nitrogen metabolism: 5, 5
- NAD Metabolism: 5, 4
- Lipids: 4, 1
- Methylglyoxal Metabolism: 4, 4
- Aromatic Compound degradation: 4, 1
- Amino Acid Metabolism: 4, 3
- Fatty Acid Metabolism: 4, 2
- Glutamate metabolism: 4, 6
- Fatty Acid Degradation: 3, 4
- Carbohydrates and related molecules: 3, 2
- Sulfur metabolism: 3, 1
- Nucleotides: 3, 2
- Purine metabolism: 3, 0
- Folate biosynthesis: 3, 2
- Fatty acid activation: 3, 1
- Glycine, serine, alanine, and threonine metabolism: 3, 2
- Vitamins and Cofactor Biosynthesis: 2, 2
- Nucleotides and nucleic acids: 2, 0
- TCA cycle: 2, 3
- Glycerolipid metabolism: 2, 3
- Glycine, serine and threonine metabolism: 2, 3
- Pyrimidine metabolism: 2, 2
- Riboflavin metabolism: 2, 3
- Galactose metabolism: 2, 0
- Biomass and maintenance functions: 2, 3
- Gluconeogenesis: 2, 2
- Respiration: 2, 2
- Benzoate degradation: 1, 1
- Urea cycle and metabolism of amino groups: 1, 1
- Aminosugars metabolism: 1, 0
- Coenzymes and prosthetic groups: 1, 1
- IMP Biosynthesis: 1, 2
- Redox Metabolism: 1, 1
- Phenylalanine, tyrosine and tryptophan biosynthesis: 1, 2
- Alternate Carbon and Nitrogen source, Amines and Polyamines Metabolism: 1, 2
- Other Amino Acid Metabolism: 1, 2
- Tetrahydrobiopterin: 1, 0
- Valine, leucine and isoleucine degradation: 1, 0
- Methane metabolism: 1, 2
- Energy Metabolism: 1, 0
- Glycolysis: 1, 2
- Glyoxylate and dicarboxylate metabolism: 1, 2
- Glyoxylate Metabolism: 1, 1
- Glutathione metabolism: 1, 1
- Butanoate metabolism: 1, 1
- Terpenoid backbone biosynthesis: 1, 1
- Fructose and mannose metabolism: 1, 1
- Polyprenyl Metabolism: 1, 1
- 1 2 Propanediol Catabolism: 1, 0
- Propanoate metabolism: 1, 1
- Other: 1, 0
- Nitrite metabolism: 1, 1
- Central Metabolism: 1, 2
- Homogentisate Pathway: 1, 1
- Vitamin B6 metabolism: 1, 1
- Pyridoxine Metabolism: 1, 1
- Alanine, aspartate and glutamate metabolism: 1, 1
- Oxidoreduction of electron transfer metabolites: 1, 1
- Phosphate and sulfur: 1, 0
- Cofactor and Prosthetic Group Metabolism: 1, 3
- Tryptophan metabolism: 1, 2

Biomass reaction Biomass reaction: 0.000215957 10-Formyltetrahydrofolate + 0.497466 L-Alanine + 0.000215957 S-Adenosyl-L-methionine + 0.286451 L-Arginine + 0.233442 L-Asparagine + 0.233442 L-Aspartate + 52.4155 ATP + 0.00504062 Calcium + 0.00504062 Chloride + 0.000557809 Coenzyme A + 9.68419e-05 Co2+ + 0.129292 CTP + 0.000686609 Cu2+ + 0.0886878 L-Cysteine + 0.0253397 DATP + 0.0261638 DCTP + 0.0261638 DGTP + 0.0253397 DTTP + 0.000215957 Flavin adenine dinucleotide oxidized + 0.00650293 Fe2+ + 0.00756142 Fe3+ + 0.254849 L-Glutamine + 0.254849 L-Glutamate + 0.59329 Glycine + 0.208303 GTP + 47.0666 H2O + 0.0917461 L-Histidine + 0.281354 L-Isoleucine + 0.189029 Potassium + 0.436303 L-Leucine + 0.332324 L-Lysine + 0.148832 L-Methionine + 0.00840103 Magnesium + 0.000215957 5,10-Methylenetetrahydrofolate + 0.000669178 Mn2+ + 9.68419e-05 Menaquinol 8 + 0.00177318 Nicotinamide adenine dinucleotide + 0.000432883 Nicotinamide adenine dinucleotide phosphate + 0.179414 L-Phenylalanine + 0.214074 L-Proline + 0.000215957 Pyridoxal 5'-phosphate + 0.000215957 Riboflavin + 0.208977 L-Serine + 0.004201 Sulfate + 0.000215957 5,6,7,8-Tetrahydrofolate + 0.000215957 Thiamine diphosphate + 0.245675 L-Threonine + 0.0550478 L-Tryptophan + 0.133541 L-Tyrosine + 0.0968419 Undecaprenyl-diphospho-N-acetylmuramoyl-(N-acetylglucosamine)-L-ala-D-glu-meso-2,6-diaminopimeloyl-D-ala-D-ala + 0.139553 UTP + 0.409798 L-Valine + 0.000330231 Zinc => 52.2462 ADP + 52.2462 H+ + 52.242 Phosphate + 0.749462 Diphosphate